Organism: Halopseudomonas yangmingensis. Proteins placed by automatic annotation (unreviewed entries).

Sub-pathway: adenosylcobalamin from cob(II)yrinate a,c-diamide
Step 2 of 7: corrinoid adenosyltransferase (EC 2.5.1.17). Genes: SAMN05216217_103153 (A0A1I4PXG9)
  2 cob(II)yrinate a,c diamide + reduced [electron-transfer flavoprotein] + 2 ATP = 2 adenosylcob(III)yrinate a,c-diamide + 2 triphosphate + oxidized [electron-transfer flavoprotein] + 3 H(+) [RHEA:11528]
  2 cob(II)alamin + reduced [electron-transfer flavoprotein] + 2 ATP = 2 adenosylcob(III)alamin + 2 triphosphate + oxidized [electron-transfer flavoprotein] + 3 H(+) [RHEA:28671]
Step 5 of 7: adenosylcobinamide-phosphate guanylyltransferase (EC 2.7.7.62); adenosylcobinamide kinase (EC 2.7.1.156). Genes: SAMN05216217_101193 (A0A1I4NBQ6)
  adenosylcob(III)inamide phosphate + GTP + H(+) = adenosylcob(III)inamide-GDP + diphosphate [RHEA:22712]
  adenosylcob(III)inamide + GTP = adenosylcob(III)inamide phosphate + GDP + H(+) [RHEA:15765]
  adenosylcob(III)inamide + ATP = adenosylcob(III)inamide phosphate + ADP + H(+) [RHEA:15769]
Step 7 of 7: adenosylcobinamide-GDP ribazoletransferase (EC 2.7.8.26). Genes: cobS (SAMN05216217_101443, A0A1I4NNY6)
  alpha-ribazole 5'-phosphate + adenosylcob(III)inamide-GDP = adenosylcob(III)alamin 5'-phosphate + GMP + H(+) [RHEA:23560]
  alpha-ribazole + adenosylcob(III)inamide-GDP = adenosylcob(III)alamin + GMP + H(+) [RHEA:16049]

Sub-pathway: precorrin-2 from uroporphyrinogen III
Step 1 of 1: uroporphyrinogen-III C-methyltransferase (EC 2.1.1.107); precorrin-2 dehydrogenase (EC 1.3.1.76); sirohydrochlorin ferrochelatase (EC 4.99.1.4). Genes: cysG (SAMN05216217_107113, A0A1I4RPI8)
  uroporphyrinogen III + 2 S-adenosyl-L-methionine = precorrin-2 + 2 S-adenosyl-L-homocysteine + H(+) [RHEA:32459]
  precorrin-2 + NAD(+) = sirohydrochlorin + NADH + 2 H(+) [RHEA:15613]
  siroheme + 2 H(+) = sirohydrochlorin + Fe(2+) [RHEA:24360]

Pathway: adenosylcobalamin biosynthesis (cofactor biosynthesis) in Halopseudomonas yangmingensis.
